A KEGG organism pathway
Organism: Limimaricola variabilis (Prokaryotes > Bacteria > Alphaproteobacteria > Limimaricola)
Projected from a reference pathway through KEGG orthologs, so not all of it need apply to this organism.

## Reaction sequence 1
(1) L-Serine <=> O-Acetyl-L-serine. L-Serine + Acetyl-CoA <=> O-Acetyl-L-serine + CoA (R00586, EC 2.3.1.30). Catalysed by serine O-acetyltransferase: cysE (T8T21_02870).
(2) O-Acetyl-L-serine + Hydrogen sulfide => L-Cysteine. O-Acetyl-L-serine + Hydrogen sulfide <=> L-Cysteine + Acetate (R00897, EC 2.5.1.47). Catalysed by cysteine synthase: T8T21_01510.

## Reaction sequence 2 (genes listed for only part of it)
(1) L-Aspartate => 4-Phospho-L-aspartate. ATP + L-Aspartate <=> ADP + 4-Phospho-L-aspartate (R00480, EC 2.7.2.4). Catalysed by aspartate kinase: T8T21_06965.
(2) 4-Phospho-L-aspartate => L-Aspartate 4-semialdehyde. L-Aspartate 4-semialdehyde + Orthophosphate + NADP+ <=> 4-Phospho-L-aspartate + NADPH + H+ (R02291, EC 1.2.1.11). Catalysed by aspartate-semialdehyde dehydrogenase: T8T21_11500.
(3) L-Aspartate 4-semialdehyde <=> L-Homoserine. L-Homoserine + NAD+ <=> L-Aspartate 4-semialdehyde + NADH + H+ (R01773, EC 1.1.1.3). Catalysed by homoserine dehydrogenase: T8T21_14010. Alternatively: L-Homoserine + NADP+ <=> L-Aspartate 4-semialdehyde + NADPH + H+ (R01775, EC 1.1.1.3). Catalysed by homoserine dehydrogenase: T8T21_14010.
(4) L-Homoserine <=> O-Succinyl-L-homoserine. Succinyl-CoA + L-Homoserine <=> CoA + O-Succinyl-L-homoserine (R01777, EC 2.3.1.46). Catalysed by homoserine O-succinyltransferase/O-acetyltransferase: metA (T8T21_03670).
(5) O-Succinyl-L-homoserine => L-Cystathionine. Reaction R03260. No gene is listed for this step.
(6) From the product of step 3: L-Homoserine => O-Phospho-L-homoserine. Reaction R01771. No gene is listed for this step.
(7) O-Phospho-L-homoserine => L-Cystathionine. Reaction R13363. No gene is listed for this step.
(8) L-Cystathionine => L-Homocysteine. L-Cystathionine + H2O <=> L-Homocysteine + Ammonia + Pyruvate (R01286, EC 4.4.1.13). Catalysed by cysteine-S-conjugate beta-lyase: T8T21_12085.
(9) L-Homocysteine => L-Methionine. 5-Methyltetrahydrofolate + L-Homocysteine <=> Tetrahydrofolate + L-Methionine (R00946, EC 2.1.1.13). Catalysed by 5-methyltetrahydrofolate--homocysteine methyltransferase: bmt (T8T21_04760), T8T21_04995.

## Reaction sequence 3 (genes listed for only part of it)
(1) L-Methionine => S-Adenosyl-L-methionine. Orthophosphate + Diphosphate + S-Adenosyl-L-methionine <=> ATP + L-Methionine + H2O (R00177, EC 2.5.1.6). Catalysed by S-adenosylmethionine synthetase: metK (T8T21_14485).
(2) S-Adenosyl-L-methionine => S-Adenosyl-L-homocysteine. S-Adenosyl-L-methionine + DNA cytosine <=> S-Adenosyl-L-homocysteine + 5-Methylcytosine in DNA (R04858, EC 2.1.1.37). Catalysed by DNA (cytosine-5)-methyltransferase 1: dcm (T8T21_03810).
(3) S-Adenosyl-L-homocysteine => L-Homocysteine. S-Adenosyl-L-homocysteine + H2O <=> Adenosine + L-Homocysteine (R00192, EC 3.13.2.1). Catalysed by adenosylhomocysteinase: ahcY (T8T21_11085).
(4) L-Serine + L-Homocysteine => L-Cystathionine. Reaction R01290. No gene is listed for this step.

## Further reactions
  5'-Methylthioadenosine => 5-Methylthio-D-ribose. 5'-Methylthioadenosine + H2O <=> Adenine + 5-Methylthio-D-ribose (R01401, EC 3.2.2.9). Catalysed by adenosylhomocysteine nucleosidase: T8T21_00925.
  5'-Methylthioadenosine => S-Methyl-5-thio-D-ribose 1-phosphate. 5'-Methylthioadenosine + Orthophosphate <=> Adenine + S-Methyl-5-thio-D-ribose 1-phosphate (R01402, EC 2.4.2.28). Catalysed by purine-nucleoside/S-methyl-5'-thioadenosine phosphorylase / adenosine deaminase: pgeF (T8T21_14410).
  4-Methylthio-2-oxobutanoic acid => L-Methionine. 4-Methylthio-2-oxobutanoic acid + L-Glutamate <=> L-Methionine + 2-Oxoglutarate (R07396, EC 2.6.1.57). Catalysed by aromatic-amino-acid transaminase: T8T21_10265.
  S-Adenosyl-L-homocysteine => S-Ribosyl-L-homocysteine. S-Adenosyl-L-homocysteine + H2O <=> S-Ribosyl-L-homocysteine + Adenine (R00194, EC 3.2.2.9). Catalysed by adenosylhomocysteine nucleosidase: T8T21_00925.
  Methanethiol => L-Methionine. O-Acetyl-L-homoserine + Methanethiol <=> L-Methionine + Acetate (R00651, EC 2.5.1.49). Catalysed by O-acetylhomoserine (thiol)-lyase: T8T21_14795.
  L-Homoserine => O-Acetyl-L-homoserine. Acetyl-CoA + L-Homoserine <=> CoA + O-Acetyl-L-homoserine (R01776, EC 2.3.1.31). Catalysed by homoserine O-succinyltransferase/O-acetyltransferase: metA.
  O-Acetyl-L-homoserine => L-Homocysteine. O-Acetyl-L-homoserine + Hydrogen sulfide <=> L-Homocysteine + Acetate (R01287, EC 2.5.1.49). Catalysed by O-acetylhomoserine (thiol)-lyase: T8T21_14795.
  O-Acetyl-L-homoserine => L-Homocysteine. O-Acetyl-L-homoserine + Thiosulfate + Thioredoxin + H+ <=> L-Homocysteine + Sulfite + Thioredoxin disulfide + Acetate (R02026). Catalysed by O-acetylhomoserine (thiol)-lyase: T8T21_14795.
  2-Oxobutanoate <=> (S)-2-Aminobutanoate. (S)-2-Aminobutanoate + 2-Oxoglutarate <=> 2-Oxobutanoate + L-Glutamate (R10991, EC 2.6.1.42). Catalysed by branched-chain amino acid aminotransferase: T8T21_10705.
  (S)-2-Aminobutanoate => gamma-L-Glutamyl-L-2-aminobutyrate. ATP + L-Glutamate + (S)-2-Aminobutanoate <=> ADP + Orthophosphate + gamma-L-Glutamyl-L-2-aminobutyrate (R10993, EC 6.3.2.2). Catalysed by glutamate---cysteine ligase: T8T21_13145.
  gamma-L-Glutamyl-L-2-aminobutyrate => Ophthalmate. ATP + gamma-L-Glutamyl-L-2-aminobutyrate + Glycine <=> ADP + Orthophosphate + Ophthalmate (R10994, EC 6.3.2.3). Catalysed by glutathione synthase: gshB (T8T21_09270).
  O-Succinyl-L-homoserine => L-Homocysteine. O-Succinyl-L-homoserine + Hydrogen sulfide <=> L-Homocysteine + Succinate (R01288, EC 2.5.1.-). Catalysed by O-succinylhomoserine sulfhydrylase: metZ (T8T21_07530).
  L-Cysteine <=> Pyruvate. L-Cysteine + H2O <=> Hydrogen sulfide + Pyruvate + Ammonia (R00782, EC 4.4.1.13). Catalysed by cysteine-S-conjugate beta-lyase: T8T21_12085.
  3-Sulfino-L-alanine => 3-Sulfinylpyruvate. 3-Sulfino-L-alanine + 2-Oxoglutarate <=> 3-Sulfinylpyruvate + L-Glutamate (R02619, EC 2.6.1.1). Catalysed by aspartate aminotransferase: T8T21_07710; aspartate aminotransferase: T8T21_06905.
  Mercaptopyruvate => Pyruvate. Mercaptopyruvate + Thioredoxin <=> Hydrogen sulfide + Pyruvate + Thioredoxin disulfide (R03105, EC 2.8.1.2). Catalysed by thiosulfate/3-mercaptopyruvate sulfurtransferase: sseA (T8T21_10260), T8T21_14745.
  L-Cysteine <=> Mercaptopyruvate. L-Cysteine + 2-Oxoglutarate <=> Mercaptopyruvate + Glutamate (R00896, EC 2.6.1.1). Catalysed by aspartate aminotransferase: T8T21_07710; aspartate aminotransferase: T8T21_06905.
  L-Cysteate <=> 3-Sulfopyruvate. L-Cysteate + 2-Oxoglutarate <=> 3-Sulfopyruvate + L-Glutamate (R02433, EC 2.6.1.1). Catalysed by aspartate aminotransferase: T8T21_07710; aspartate aminotransferase: T8T21_06905.
  L-Cystine => Thiocysteine. L-Cystine + H2O <=> Pyruvate + Ammonia + Thiocysteine (R02408, EC 4.4.1.13). Catalysed by cysteine-S-conjugate beta-lyase: T8T21_12085.
  L-Serine => Dehydroalanine. L-Serine <=> Dehydroalanine + H2O (R00590, EC 4.3.1.17). Catalysed by L-serine dehydratase: T8T21_19015.
  O-Phospho-L-serine <=> 3-Phosphonooxypyruvate. O-Phospho-L-serine + 2-Oxoglutarate <=> 3-Phosphonooxypyruvate + L-Glutamate (R04173, EC 2.6.1.52). Catalysed by phosphoserine aminotransferase: T8T21_11665.
  3-Phosphonooxypyruvate <=> 3-Phospho-D-glycerate. 3-Phospho-D-glycerate + NAD+ <=> 3-Phosphonooxypyruvate + NADH + H+ (R01513, EC 1.1.1.95). Catalysed by D-3-phosphoglycerate dehydrogenase / 2-oxoglutarate reductase: serA (T8T21_11670).
  O-Phospho-L-serine => L-Cysteine. O-Phospho-L-serine + Hydrogen sulfide <=> L-Cysteine + Orthophosphate (R07274, EC 2.5.1.47). Catalysed by cysteine synthase: T8T21_01510.
  L-Methionine S-oxide => L-Methionine. L-Methionine + Thioredoxin disulfide + H2O <=> L-Methionine S-oxide + Thioredoxin (R02025, EC 1.8.4.14). Catalysed by L-methionine (R)-S-oxide reductase: T8T21_12195.
  (2R)-3-Sulfolactate <=> 3-Sulfopyruvate. (2R)-3-Sulfolactate + NAD+ <=> 3-Sulfopyruvate + NADH + H+ (R07136, EC 1.1.1.37). Catalysed by malate dehydrogenase: mdh (T8T21_09460).

Name of this pathway: Cysteine and methionine metabolism - Limimaricola variabilis
KEGG pathway lvr00270
Class: Metabolism > Amino acid metabolism

## Modules complete in this genome
  Cysteine biosynthesis, serine => cysteine (M00021)
